Secondary metabolism > phenolics > p-coumaroyl-CoA biosynthesis > cinnamate 4-hydroxylase (C4H)
Quercus lobata, MapMan bin assignment (PLAZA 5.0)

Identifier: 9.2.1.2
Parent bin: Secondary metabolism > phenolics > p-coumaroyl-CoA biosynthesis

Genes assigned to this bin (1):
- C4H (cinnamate-4-hydroxylase)
